External stimuli response > drought > stomatal closure signalling
Pisum sativum, MapMan bin assignment (PLAZA 5.0)

Identifier: 26.5.1
Parent bin: External stimuli response > drought
Child terms with annotated genes: External stimuli response > drought > stomatal closure signalling > histone methylase (CAU1/PRMT5) (1); External stimuli response > drought > stomatal closure signalling > calcium sensor (CAS) (1)

External stimuli response > drought > stomatal closure signalling > histone methylase (CAU1/PRMT5) (1):
Psat0s2583g0040

External stimuli response > drought > stomatal closure signalling > calcium sensor (CAS) (1):
Psat4g044640
